Pathway: Fatty acid degradation - Acidovorax radicis
KEGG pathway arad00071
Organism: Acidovorax radicis (Prokaryotes > Bacteria > Betaproteobacteria > Acidovorax)
Projected from a reference pathway through KEGG orthologs, so not all of it need apply to this organism.
Class: Metabolism > Lipid metabolism

beta-Oxidation (module M00087, complete in this genome):
Step 1: Palmitoyl-CoA => trans-Hexadec-2-enoyl-CoA. Palmitoyl-CoA + FAD <=> trans-Hexadec-2-enoyl-CoA + FADH2 (R01279, EC 1.3.8.7, 1.3.8.8, 1.3.99.-). Catalysed by acyl-CoA dehydrogenase: KI609_00620, KI609_00905, KI609_01115, KI609_03530, KI609_13820, KI609_22580; long-chain-acyl-CoA dehydrogenase: KI609_00975, KI609_03570; acyl-CoA dehydrogenase: KI609_12515.
Step 2: trans-Hexadec-2-enoyl-CoA <=> (S)-3-Hydroxyhexadecanoyl-CoA. (S)-3-Hydroxyhexadecanoyl-CoA <=> trans-Hexadec-2-enoyl-CoA + H2O (R04738, EC 4.2.1.17). Catalysed by enoyl-CoA hydratase: KI609_04465.
Step 3: (S)-3-Hydroxyhexadecanoyl-CoA <=> 3-Oxopalmitoyl-CoA. (S)-3-Hydroxyhexadecanoyl-CoA + NAD+ <=> 3-Oxopalmitoyl-CoA + NADH + H+ (R04737, EC 1.1.1.35). Catalysed by 3-hydroxyacyl-CoA dehydrogenase: KI609_03465, KI609_11040, KI609_18875, KI609_19175.
Step 4: 3-Oxopalmitoyl-CoA <=> Tetradecanoyl-CoA + Acetyl-CoA. Tetradecanoyl-CoA + Acetyl-CoA <=> CoA + 3-Oxopalmitoyl-CoA (R03991, EC 2.3.1.16). Catalysed by acetyl-CoA acyltransferase: KI609_00965, KI609_03475, KI609_11045, KI609_21580.
Step 5: Tetradecanoyl-CoA => trans-Tetradec-2-enoyl-CoA. Tetradecanoyl-CoA + FAD <=> trans-Tetradec-2-enoyl-CoA + FADH2 (R03990, EC 1.3.8.7, 1.3.8.8, 1.3.99.-). Catalysed by acyl-CoA dehydrogenase: KI609_00620, KI609_00905, KI609_01115, KI609_03530, KI609_13820, KI609_22580; long-chain-acyl-CoA dehydrogenase: KI609_00975, KI609_03570; acyl-CoA dehydrogenase: KI609_12515.
Step 6: trans-Tetradec-2-enoyl-CoA <=> (S)-3-Hydroxytetradecanoyl-CoA. (S)-3-Hydroxytetradecanoyl-CoA <=> trans-Tetradec-2-enoyl-CoA + H2O (R04740, EC 4.2.1.17). Catalysed by enoyl-CoA hydratase: KI609_04465.
Step 7: (S)-3-Hydroxytetradecanoyl-CoA <=> 3-Oxotetradecanoyl-CoA. (S)-3-Hydroxytetradecanoyl-CoA + NAD+ <=> 3-Oxotetradecanoyl-CoA + NADH (R04739, EC 1.1.1.35). Catalysed by 3-hydroxyacyl-CoA dehydrogenase: KI609_03465, KI609_11040, KI609_18875, KI609_19175.
Step 8: 3-Oxotetradecanoyl-CoA <=> Lauroyl-CoA + Acetyl-CoA. Lauroyl-CoA + Acetyl-CoA <=> CoA + 3-Oxotetradecanoyl-CoA (R03858, EC 2.3.1.16). Catalysed by acetyl-CoA acyltransferase: KI609_00965, KI609_03475, KI609_11045, KI609_21580.
Step 9: Lauroyl-CoA => 2-trans-Dodecenoyl-CoA. Lauroyl-CoA + FAD <=> 2-trans-Dodecenoyl-CoA + FADH2 (R03857, EC 1.3.8.7, 1.3.8.8, 1.3.99.-). Catalysed by acyl-CoA dehydrogenase: KI609_00620, KI609_00905, KI609_01115, KI609_03530, KI609_13820, KI609_22580; long-chain-acyl-CoA dehydrogenase: KI609_00975, KI609_03570; acyl-CoA dehydrogenase: KI609_12515.
Step 10: 2-trans-Dodecenoyl-CoA <=> (S)-3-Hydroxydodecanoyl-CoA. (S)-3-Hydroxydodecanoyl-CoA <=> 2-trans-Dodecenoyl-CoA + H2O (R04170, EC 4.2.1.17). Catalysed by enoyl-CoA hydratase: KI609_04465.
Step 11: (S)-3-Hydroxydodecanoyl-CoA <=> 3-Oxododecanoyl-CoA. (S)-3-Hydroxydodecanoyl-CoA + NAD+ <=> 3-Oxododecanoyl-CoA + NADH + H+ (R04741, EC 1.1.1.35). Catalysed by 3-hydroxyacyl-CoA dehydrogenase: KI609_03465, KI609_11040, KI609_18875, KI609_19175.
Step 12: 3-Oxododecanoyl-CoA <=> Decanoyl-CoA + Acetyl-CoA. Decanoyl-CoA + Acetyl-CoA <=> CoA + 3-Oxododecanoyl-CoA (R04742, EC 2.3.1.16). Catalysed by acetyl-CoA acyltransferase: KI609_00965, KI609_03475, KI609_11045, KI609_21580.
Step 13: Decanoyl-CoA => trans-Dec-2-enoyl-CoA. Decanoyl-CoA + FAD <=> trans-Dec-2-enoyl-CoA + FADH2 (R04754, EC 1.3.8.7, 1.3.8.8, 1.3.99.-). Catalysed by acyl-CoA dehydrogenase: KI609_00620, KI609_00905, KI609_01115, KI609_03530, KI609_13820, KI609_22580; long-chain-acyl-CoA dehydrogenase: KI609_00975, KI609_03570; acyl-CoA dehydrogenase: KI609_12515.
Step 14: trans-Dec-2-enoyl-CoA <=> (S)-Hydroxydecanoyl-CoA. (S)-Hydroxydecanoyl-CoA <=> trans-Dec-2-enoyl-CoA + H2O (R04744, EC 4.2.1.17). Catalysed by enoyl-CoA hydratase: KI609_04465.
Step 15: (S)-Hydroxydecanoyl-CoA <=> 3-Oxodecanoyl-CoA. (S)-Hydroxydecanoyl-CoA + NAD+ <=> 3-Oxodecanoyl-CoA + NADH + H+ (R04743, EC 1.1.1.35). Catalysed by 3-hydroxyacyl-CoA dehydrogenase: KI609_03465, KI609_11040, KI609_18875, KI609_19175.
Step 16: 3-Oxodecanoyl-CoA <=> Octanoyl-CoA + Acetyl-CoA. Octanoyl-CoA + Acetyl-CoA <=> CoA + 3-Oxodecanoyl-CoA (R03778, EC 2.3.1.16). Catalysed by acetyl-CoA acyltransferase: KI609_00965, KI609_03475, KI609_11045, KI609_21580.
Step 17: Octanoyl-CoA => trans-Oct-2-enoyl-CoA. Octanoyl-CoA + FAD <=> trans-Oct-2-enoyl-CoA + FADH2 (R03777, EC 1.3.8.7, 1.3.8.8, 1.3.99.-). Catalysed by acyl-CoA dehydrogenase: KI609_00620, KI609_00905, KI609_01115, KI609_03530, KI609_13820, KI609_22580; long-chain-acyl-CoA dehydrogenase: KI609_00975, KI609_03570; acyl-CoA dehydrogenase: KI609_12515.
Step 18: trans-Oct-2-enoyl-CoA <=> (S)-3-Hydroxyoctanoyl-CoA. (S)-3-Hydroxyoctanoyl-CoA <=> trans-Oct-2-enoyl-CoA + H2O (R04746, EC 4.2.1.17). Catalysed by enoyl-CoA hydratase: KI609_04465.
Step 19: (S)-3-Hydroxyoctanoyl-CoA <=> 3-Oxooctanoyl-CoA. (S)-3-Hydroxyoctanoyl-CoA + NAD+ <=> 3-Oxooctanoyl-CoA + NADH + H+ (R04745, EC 1.1.1.35). Catalysed by 3-hydroxyacyl-CoA dehydrogenase: KI609_03465, KI609_11040, KI609_18875, KI609_19175.
Step 20: 3-Oxooctanoyl-CoA <=> Hexanoyl-CoA + Acetyl-CoA. Hexanoyl-CoA + Acetyl-CoA <=> CoA + 3-Oxooctanoyl-CoA (R04747, EC 2.3.1.16). Catalysed by acetyl-CoA acyltransferase: KI609_00965, KI609_03475, KI609_11045, KI609_21580.
Step 21: Hexanoyl-CoA => trans-Hex-2-enoyl-CoA. Hexanoyl-CoA + FAD <=> trans-Hex-2-enoyl-CoA + FADH2 (R04751, EC 1.3.8.1, 1.3.8.7, 1.3.8.8, 1.3.99.-). Catalysed by butyryl-CoA dehydrogenase: KI609_19775; acyl-CoA dehydrogenase: KI609_00620, KI609_00905, KI609_01115, KI609_03530, KI609_13820, KI609_22580; long-chain-acyl-CoA dehydrogenase: KI609_00975, KI609_03570; acyl-CoA dehydrogenase: KI609_12515.
Step 22: trans-Hex-2-enoyl-CoA <=> (S)-Hydroxyhexanoyl-CoA. (S)-Hydroxyhexanoyl-CoA <=> trans-Hex-2-enoyl-CoA + H2O (R04749, EC 4.2.1.17). Catalysed by enoyl-CoA hydratase: KI609_04465.
Step 23: (S)-Hydroxyhexanoyl-CoA <=> 3-Oxohexanoyl-CoA. (S)-Hydroxyhexanoyl-CoA + NAD+ <=> 3-Oxohexanoyl-CoA + NADH + H+ (R04748, EC 1.1.1.35). Catalysed by 3-hydroxyacyl-CoA dehydrogenase: KI609_03465, KI609_11040, KI609_18875, KI609_19175.
Step 24: 3-Oxohexanoyl-CoA <=> Butanoyl-CoA + Acetyl-CoA. Acetyl-CoA + Butanoyl-CoA <=> CoA + 3-Oxohexanoyl-CoA (R01177, EC 2.3.1.16, 2.3.1.9). Catalysed by acetyl-CoA C-acetyltransferase: KI609_00875, KI609_03560, KI609_11680, KI609_13265, KI609_19795, KI609_11045; acetyl-CoA acyltransferase: KI609_00965, KI609_03475, KI609_11045, KI609_21580.
Step 25: Butanoyl-CoA => Crotonoyl-CoA. Butanoyl-CoA + FAD <=> FADH2 + Crotonoyl-CoA (R01175, EC 1.3.8.1, 1.3.8.7, 1.3.99.-). Catalysed by butyryl-CoA dehydrogenase: KI609_19775; acyl-CoA dehydrogenase: KI609_00620, KI609_00905, KI609_01115, KI609_03530, KI609_13820, KI609_22580; acyl-CoA dehydrogenase: KI609_12515.
Step 26: Crotonoyl-CoA <=> (S)-3-Hydroxybutanoyl-CoA. (S)-3-Hydroxybutanoyl-CoA <=> Crotonoyl-CoA + H2O (R03026, EC 4.2.1.17). Catalysed by enoyl-CoA hydratase: KI609_04465.
Step 27: (S)-3-Hydroxybutanoyl-CoA <=> Acetoacetyl-CoA. (S)-3-Hydroxybutanoyl-CoA + NAD+ <=> Acetoacetyl-CoA + NADH + H+ (R01975, EC 1.1.1.35). Catalysed by 3-hydroxyacyl-CoA dehydrogenase: KI609_03465, KI609_11040, KI609_18875, KI609_19175.
Step 28: Acetoacetyl-CoA <=> Acetyl-CoA. 2 Acetyl-CoA <=> CoA + Acetoacetyl-CoA (R00238, EC 2.3.1.16, 2.3.1.9). Catalysed by acetyl-CoA C-acetyltransferase: KI609_00875, KI609_03560, KI609_11680, KI609_13265, KI609_19795, KI609_11045; acetyl-CoA acyltransferase: KI609_00965, KI609_03475, KI609_11045, KI609_21580.

Further reactions:
* Hexadecanoic acid <=> Palmitoyl-CoA. ATP + Hexadecanoic acid + CoA <=> AMP + Palmitoyl-CoA + Diphosphate (R01280, EC 6.2.1.3). Catalysed by long-chain-fatty-acid---CoA ligase: KI609_00970, KI609_02205, KI609_02730, KI609_03155, KI609_03580, KI609_11765, KI609_21315.
* Glutaryl-CoA => Crotonoyl-CoA. Glutaryl-CoA + FAD <=> FADH2 + Crotonoyl-CoA + CO2 (R02487, EC 1.3.8.6). Catalysed by glutaryl-CoA dehydrogenase: KI609_17175.
* Primary alcohol <=> Aldehyde. Primary alcohol + NAD+ <=> Aldehyde + NADH + H+ (R00623, EC 1.1.1.1). Catalysed by S-(hydroxymethyl)glutathione dehydrogenase / alcohol dehydrogenase: KI609_16035; alcohol dehydrogenase: yiaY (KI609_22215).
* Aldehyde <=> Fatty acid. Aldehyde + NAD+ + H2O <=> Fatty acid + NADH + H+ (R00631, EC 1.2.1.3). Catalysed by aldehyde dehydrogenase (NAD+): KI609_14265.

Modules complete in this genome:
* beta-Oxidation, acyl-CoA synthesis (M00086)
* beta-Oxidation (M00087)
